Dimethylallyl diphosphate biosynthesis in Paramormyrops kingsleyae

Class: Isoprenoid biosynthesis. Proteins placed by automatic annotation (unreviewed entries).

Sub-pathway: dimethylallyl diphosphate from isopentenyl diphosphate
Step 1 of 1: isopentenyl-diphosphate Delta-isomerase (EC 5.3.3.2). Genes: ENSPKIG00000009890.1 (A0A3B3SBK6), ENSPKIG00000012252.1 (A0A3B3SPL1)
  isopentenyl diphosphate = dimethylallyl diphosphate [RHEA:23284]
